Klebsiella pneumoniae FDAARGOS_531
==================================

Carbohydrate-active enzymes of this genome, by CAZy family (locus or protein name [GenBank protein]).
Taxonomy ID: 573
Lineage: cellular organisms; Bacteria; Pseudomonadati; Pseudomonadota; Gammaproteobacteria; Enterobacterales; Enterobacteriaceae; Klebsiella; complex; Klebsiella pneumoniae
Glycoside Hydrolases (GH) in 65 proteins; GlycosylTransferases (GT) in 46 proteins; Polysaccharide Lyases (PL) in 1 proteins; Carbohydrate Esterases (CE) in 5 proteins; Carbohydrate-Binding Modules (CBM) in 13 proteins

GH1 (8): EGX99_12025 [AYY32786.1]; EGX99_23215 [AYY34818.1]; EGX99_17420 [AYY33747.1]; EGX99_13655 [AYY33085.1]; EGX99_10750 [AYY32559.1]; EGX99_10660 [AYY32542.1]; EGX99_09775 [AYY32373.1]; EGX99_09360 [AYY32295.1]
GH2 (2): EGX99_01020 [AYY30795.1]; EGX99_19305 [AYY34094.1]
GH3 (2): EGX99_21630 [AYY34530.1]; EGX99_13695 (BglX) [AYY33092.1]
GH4 (7): EGX99_03195 [AYY31160.1]; EGX99_05370 [AYY31548.1]; EGX99_18865 [AYY34017.1]; EGX99_20550 [AYY34327.1]; EGX99_05755 [AYY31620.1]; EGX99_02270 [AYY35841.1]; EGX99_20915 [AYY34396.1]
GH5+CBM35 (1): EGX99_10655 [AYY32541.1]
GH8 (2): EGX99_06505 [AYY31761.1]; EGX99_06465 [AYY31754.1]
GH13 (4): EGX99_02260 (TreC) [AYY30993.1]; EGX99_06175 [AYY31701.1]; EGX99_15015 [AYY33316.1]; EGX99_18060 [AYY33869.1]
GH18 (1): EGX99_21085 [AYY34428.1]
GH23 (5): EGX99_03515 [AYY31221.1]; EGX99_11575 (MltF) [AYY32704.1]; EGX99_15590 [AYY33418.1]; EGX99_09000 (MltC) [AYY32228.1]; EGX99_28110 [AYY36066.1]
GH23+CBM50+CBM50 (1): EGX99_26940 [AYY35494.1]
GH24 (2): EGX99_25325 [AYY35199.1]; EGX99_22900 [AYY34762.1]
GH31 (2): EGX99_05745 [AYY31618.1]; EGX99_23185 [AYY34813.1]
GH32 (2): EGX99_25010 [AYY35141.1]; EGX99_09715 [AYY35891.1]
GH33 (1): EGX99_19190 [AYY34073.1]
GH36 (1): EGX99_04795 [AYY31442.1]
GH37 (2): EGX99_06570 (TreF) [AYY31774.1]; EGX99_15600 [AYY33420.1]
GH42 (2): EGX99_02450 [AYY31030.1]; EGX99_25810 [AYY35282.1]
GH43 (1): EGX99_27510 [AYY35597.1]
GH43+CBM91 (1): EGX99_28795 [AYY35827.1]
GH53 (1): EGX99_25815 [AYY35283.1]
GH77 (1): EGX99_07000 [AYY31858.1]
GH102 (1): EGX99_10150 [AYY32445.1]
GH103 (1): EGX99_10835 [AYY32576.1]
GH105 (1): EGX99_15130 [AYY33334.1]
GH108 (1): EGX99_12675 [AYY32897.1]
GH186 (2): EGX99_21850 (MdoG) [AYY36011.1]; EGX99_17510 [AYY33765.1]
GHnc (5): EGX99_00240 [AYY30677.1]; EGX99_01080 [AYY30819.1]; EGX99_14630 [AYY33253.1]; EGX99_06180 [AYY31702.1]; EGX99_21675 (YceG) [AYY36008.1]
GT2 (12): EGX99_03145 (PgaC) [AYY31152.1]; EGX99_06445 (BcsA) [AYY31750.1]; EGX99_06005 [AYY31667.1]; EGX99_05980 [AYY31662.1]; EGX99_14095 [AYY33166.1]; EGX99_06045 [AYY31675.1]; EGX99_21845 (MdoH) [AYY34570.1]; EGX99_05970 [AYY31660.1]; EGX99_14085 [AYY33164.1]; EGX99_14105 [AYY33168.1]; EGX99_06495 [AYY31760.1]; EGX99_06695 [AYY31797.1]
GT4 (7): EGX99_14000 [AYY33149.1]; EGX99_14090 [AYY33165.1]; EGX99_22200 [AYY34631.1]; EGX99_05990 [AYY31664.1]; EGX99_06015 [AYY31669.1]; EGX99_05985 [AYY31663.1]; EGX99_13995 [AYY33148.1]
GT4+GT2 (1): EGX99_01980 [AYY30944.1]
GT5 (1): EGX99_06955 (GlgA) [AYY31849.1]
GT9 (4): EGX99_06025 (RfaF) [AYY31671.1]; EGX99_05995 (RfaQ) [AYY31665.1]; EGX99_06020 (RfaC) [AYY31670.1]; EGX99_21195 [AYY34450.1]
GT19 (1): EGX99_27095 [AYY35517.1]
GT20 (1): EGX99_15115 [AYY33331.1]
GT26 (1): EGX99_04305 [AYY31354.1]
GT28 (1): EGX99_27610 (MurG) [AYY35617.1]
GT30 (1): EGX99_05975 [AYY31661.1]
GT35 (2): EGX99_06995 [AYY31857.1]; EGX99_06960 [AYY31850.1]
GT51 (4): EGX99_07835 [AYY32016.1]; EGX99_11740 [AYY32736.1]; EGX99_07095 [AYY31875.1]; EGX99_27255 [AYY35548.1]
GT56 (1): EGX99_04315 [AYY31356.1]
GT83 (1): EGX99_06710 [AYY31800.1]
GT111+GT8 (1): EGX99_14075 [AYY33162.1]
GT119 (2): EGX99_27615 (FtsW) [AYY35618.1]; EGX99_24155 (RodA) [AYY34978.1]
GT120 (1): EGX99_04310 [AYY31355.1]
GT121 (1): EGX99_06010 [AYY31668.1]
GTnc (1): EGX99_14005 [AYY33150.1]
PL22 (1): EGX99_09690 [AYY32357.1]
CE4 (1): EGX99_18315 (PuuE) [AYY33918.1]
CE4+GH153 (1): EGX99_03140 (PgaB) [AYY35848.1]
CE8 (1): EGX99_23530 [AYY34878.1]
CE9 (1): EGX99_23990 [AYY34955.1]
CE11 (1): EGX99_27580 [AYY35611.1]
CBM34+GH13 (1): EGX99_26260 [AYY35369.1]
CBM41+CBM48+GH13 (1): EGX99_27270 (PulA) [AYY35550.1]
CBM48+GH13 (2): EGX99_06945 (GlgX) [AYY31847.1]; EGX99_06940 [AYY31846.1]
CBM50 (5): EGX99_09430 [AYY32309.1]; EGX99_10470 (NlpD) [AYY32506.1]; EGX99_18660 (LysM) [AYY33980.1]; EGX99_15795 [AYY33457.1]; EGX99_15220 (MepM) [AYY33352.1]